Malonyl-CoA biosynthesis in Latilactobacillus sakei subsp. sakei 23K

Class: Lipid metabolism. Proteins placed by automatic annotation (unreviewed entries).

Sub-pathway: malonyl-CoA from acetyl-CoA
Step 1 of 1: biotin carboxylase (EC 6.3.4.14). Genes: accC (LCA_0820, Q38XF7)
  N(6)-biotinyl-L-lysyl-[protein] + hydrogencarbonate + ATP = N(6)-carboxybiotinyl-L-lysyl-[protein] + ADP + phosphate + H(+) [RHEA:13501]
Step 1 of 1: acetyl-CoA carboxytransferase (EC 2.1.3.15). Genes: accA (LCA_0822, Q38XF5)
  N(6)-carboxybiotinyl-L-lysyl-[protein] + acetyl-CoA = N(6)-biotinyl-L-lysyl-[protein] + malonyl-CoA [RHEA:54728]
